1,6-anhydro-N-acetylmuramate degradation in Wenjunlia vitaminophila

Class: Amino-sugar metabolism. Proteins placed by automatic annotation (unreviewed entries).

Member: anhydro-N-acetylmuramic acid kinase (EC 2.7.1.170). Genes: anmK (AQ490_16095, A0A0T6LWQ2)
  1,6-anhydro-N-acetyl-beta-muramate + ATP + H2O = N-acetyl-D-muramate 6-phosphate + ADP + H(+) [RHEA:24952]
